# Glyoxylate and dicarboxylate metabolism - Aeromonas veronii B565
KEGG pathway avr00630
Organism: Aeromonas veronii B565 (Prokaryotes > Bacteria > other Gammaproteobacteria > Aeromonas)
Genes are placed on KEGG's reference pathway by orthology. The organism may not use every step.
Class: Metabolism > Carbohydrate metabolism

[Glyoxylate cycle (module M00012, complete in this genome)]
1) Acetyl-CoA + Oxaloacetate <=> Citrate. Citrate + CoA <=> Acetyl-CoA + H2O + Oxaloacetate (R00351, EC 2.3.3.1, 2.3.3.5). Catalysed by citrate synthase: B565_1670; 2-methylcitrate synthase: B565_1982.
2) Citrate <=> cis-Aconitate. Citrate <=> cis-Aconitate + H2O (R01325, EC 4.2.1.3). Catalysed by aconitate hydratase 2 / 2-methylisocitrate dehydratase: B565_0370.
3) cis-Aconitate <=> Isocitrate. Isocitrate <=> cis-Aconitate + H2O (R01900, EC 4.2.1.3). Catalysed by aconitate hydratase 2 / 2-methylisocitrate dehydratase: B565_0370.
4) Isocitrate => Glyoxylate. Isocitrate <=> Succinate + Glyoxylate (R00479, EC 4.1.3.1). Catalysed by isocitrate/methylisocitrate lyase: B565_2581.
5) Acetyl-CoA + Glyoxylate <=> (S)-Malate. (S)-Malate + CoA <=> Acetyl-CoA + H2O + Glyoxylate (R00472, EC 2.3.3.9). Catalysed by malate synthase: B565_2580.
6) (S)-Malate <=> Oxaloacetate. (S)-Malate + NAD+ <=> Oxaloacetate + NADH + H+ (R00342, EC 1.1.1.37). Catalysed by malate dehydrogenase: B565_3497.

[Further reactions]
- Acetyl-CoA => Acetoacetyl-CoA. 2 Acetyl-CoA <=> CoA + Acetoacetyl-CoA (R00238, EC 2.3.1.9). Catalysed by acetyl-CoA C-acetyltransferase: B565_2050.
- 2-Phosphoglycolate => Glycolate. 2-Phosphoglycolate + H2O <=> Glycolate + Orthophosphate (R01334, EC 3.1.3.18). Catalysed by phosphoglycolate phosphatase: B565_0975, B565_2005.
- Hydrogen peroxide => Oxygen. 2 Hydrogen peroxide <=> Oxygen + 2 H2O (R00009, EC 1.11.1.6). Catalysed by catalase: B565_0254.
- Glyoxylate + L-Glutamate => 2-Oxoglutarate + Glycine. Glycine + 2-Oxoglutarate <=> Glyoxylate + L-Glutamate (R00372, EC 2.6.1.-). Catalysed by 2-aminoadipate transaminase: B565_0864.
- Glyoxylate => Glycine. L-Alanine + Glyoxylate <=> Pyruvate + Glycine (R00369, EC 2.6.1.-). Catalysed by 2-aminoadipate transaminase: B565_0864.
- Glycine => L-Serine. 5,10-Methylenetetrahydrofolate + Glycine + H2O <=> Tetrahydrofolate + L-Serine (R00945, EC 2.1.2.1). Catalysed by glycine hydroxymethyltransferase: B565_3225.
- Hydroxypyruvate => D-Glycerate. D-Glycerate + NAD+ <=> Hydroxypyruvate + NADH + H+ (R01388, EC 1.1.1.29). Catalysed by glycerate dehydrogenase: B565_0926.
- Glycine => Ammonia. Glycine + Tetrahydrofolate + NAD+ <=> 5,10-Methylenetetrahydrofolate + Ammonia + CO2 + NADH + H+ (R01221, EC 1.4.1.27). Catalysed by glycine cleavage system P protein (glycine dehydrogenase): B565_1479; dihydrolipoyl dehydrogenase: B565_0366; glycine cleavage system T protein (aminomethyltransferase): B565_1477; glycine cleavage system H protein: B565_1478.
- Formate <=> CO2. Formate + NAD+ <=> H+ + CO2 + NADH (R00519, EC 1.17.1.9). Catalysed by formate dehydrogenase major subunit: B565_1077, B565_1186; formate dehydrogenase iron-sulfur subunit: B565_1078; formate dehydrogenase subunit gamma: B565_1079.
- Glycolate <=> Glyoxylate. Glycolate + NAD+ <=> Glyoxylate + NADH + H+ (R00717, EC 1.1.1.29). Catalysed by glycerate dehydrogenase: B565_0926.
- L-Glutamate => L-Glutamine. ATP + L-Glutamate + Ammonia <=> ADP + Orthophosphate + L-Glutamine (R00253, EC 6.3.1.2). Catalysed by glutamine synthetase: B565_0129, B565_3816.
- D-Glycerate => 2-Phospho-D-glycerate. D-Glycerate + ATP <=> 2-Phospho-D-glycerate + ADP (R08572, EC 2.7.1.165). Catalysed by glycerate 2-kinase: B565_3523.
- Acetate => Acetyl-CoA. ATP + Acetate + CoA <=> AMP + Diphosphate + Acetyl-CoA (R00235, EC 6.2.1.1). Catalysed by acetyl-CoA synthetase: B565_3237.
- 4-Hydroxy-2-oxoglutarate <=> Pyruvate + Glyoxylate (R00470, EC 4.1.3.42). Catalysed by 2-dehydro-3-deoxyphosphogluconate aldolase / (4S)-4-hydroxy-2-oxoglutarate aldolase: B565_0163, B565_2107.
- N-Formylderivatives => Formate. 10-Formyltetrahydrofolate + H2O <=> Formate + Tetrahydrofolate (R00944, EC 3.5.1.10). Catalysed by formyltetrahydrofolate deformylase: B565_1298.

[Compounds on the reference map, across all species]
Oxygen; CO2; Ammonia; Pyruvate; Acetyl-CoA; L-Glutamate; 2-Oxoglutarate; Hydrogen peroxide; Acetate; Oxaloacetate; Glycine; Succinate; Glyoxylate; Formate; L-Glutamine; L-Serine; Succinyl-CoA; Propanoyl-CoA; Glycerone phosphate; Butanoyl-CoA; (S)-Malate; Citrate; Glycolate; Hydroxypyruvate; 3-Phospho-D-glycerate; Oxalate; D-Glycerate; Glycolaldehyde; Isocitrate; Oxalyl-CoA; Acetoacetyl-CoA; cis-Aconitate; meso-Tartaric acid; 2-Phospho-D-glycerate; (S)-Methylmalonyl-CoA; Formyl-CoA; Crotonoyl-CoA; Pentanoyl-CoA; (R,R)-Tartaric acid; Dihydroxyfumarate; 2-Phosphoglycolate; 4-Hydroxy-2-oxoglutarate; 2-Hydroxy-3-oxopropanoate; D-Ribulose 1,5-bisphosphate; (R)-Methylmalonyl-CoA; Ethylene glycol; Mesaconate; 3-Ethylmalate; 3-Oxalomalate; 3-Propylmalate; Formyl phosphate; 2-Hydroxy-3-oxoadipate; 2-Hydroxy-3-oxosuccinate; trans-2,3-Epoxysuccinate; (R)-3-Hydroxybutanoyl-CoA; L-threo-3-Methylaspartate; L-Malyl-CoA; L-erythro-3-Methylmalyl-CoA; 2-Methylfumaryl-CoA; N-Formylderivatives; (2S)-Ethylmalonyl-CoA; (2S)-Methylsuccinyl-CoA; (2R)-Ethylmalonyl-CoA; D-Ribulose 1-phosphate

[Modules complete in this genome]
- Glyoxylate cycle (M00012)
- Glycine cleavage system (M00621)

[Related pathways]
- Glycolysis / Gluconeogenesis; Citrate cycle (TCA cycle); Pentose phosphate pathway; Ascorbate and aldarate metabolism; Fatty acid degradation; Purine metabolism; Alanine, aspartate and glutamate metabolism; Glycine, serine and threonine metabolism; Pyruvate metabolism; Carbon fixation by Calvin cycle; Vitamin B6 metabolism; Nitrogen metabolism
